N(7)-methylguanine-tRNA biosynthesis in Pantoea wallisii

Class: tRNA modification. Proteins placed by automatic annotation (unreviewed entries).

Member: tRNA (guanine(46)-N(7))-methyltransferase (EC 2.1.1.33). Genes: trmB (HA48_12900, A0A1X1D807)
  guanosine(46) in tRNA + S-adenosyl-L-methionine = N(7)-methylguanosine(46) in tRNA + S-adenosyl-L-homocysteine [RHEA:42708]
